A KEGG organism pathway
Organism: Thermus brockianus (Prokaryotes > Bacteria > Deinococcota > Thermus)
Genes are placed on KEGG's reference pathway by orthology. The organism may not use every step.

## Reactions
- 3-Oxopropanoate => Acetyl-CoA. 3-Oxopropanoate + CoA + NAD+ <=> Acetyl-CoA + CO2 + NADH + H+ (R00705, EC 1.2.1.18, 1.2.1.27). Catalysed by malonate-semialdehyde dehydrogenase (acetylating) / methylmalonate-semialdehyde dehydrogenase: A0O31_02340.
- 3-Oxopropanoate => Acetyl-CoA. 3-Oxopropanoate + CoA + NADP+ <=> Acetyl-CoA + CO2 + NADPH + H+ (R00706, EC 1.2.1.18). Catalysed by malonate-semialdehyde dehydrogenase (acetylating) / methylmalonate-semialdehyde dehydrogenase: A0O31_02340.
- beta-Alanine <=> 3-Oxopropanoate. beta-Alanine + 2-Oxoglutarate <=> 3-Oxopropanoate + L-Glutamate (R00908, EC 2.6.1.19, 2.6.1.55). Catalysed by 4-aminobutyrate aminotransferase: A0O31_00139; taurine---2-oxoglutarate transaminase: A0O31_00029.
- beta-Alanine => Pantothenate. ATP + (R)-Pantoate + beta-Alanine <=> AMP + Diphosphate + Pantothenate (R02473, EC 6.3.2.1). Catalysed by pantoate--beta-alanine ligase: panC (A0O31_01317).
- 3-Aminopropanal => beta-Alanine. 3-Aminopropanal + NAD+ + H2O <=> beta-Alanine + NADH + H+ (R00904, EC 1.2.1.3). Catalysed by aldehyde dehydrogenase (NAD+): A0O31_02243.
- 4-Aminobutyraldehyde => 4-Aminobutanoate. 4-Aminobutyraldehyde + NAD+ + H2O <=> 4-Aminobutanoate + NADH + H+ (R02549, EC 1.2.1.3). Catalysed by aldehyde dehydrogenase (NAD+): A0O31_02243.

This pathway is beta-Alanine metabolism - Thermus brockianus.
KEGG pathway tbc00410
Class: Metabolism > Metabolism of other amino acids
